One subsystem of AGORA2 Bacteroides dorei CL02T00C15, a genome-scale metabolic model of Bacteroides dorei CL02T00C15, version 2.01: 21 reactions and 19 genes.

1. Carbamoyl-Phosphate Synthase (Glutamine-Hydrolysing), EC 6.3.5.5
   2 ATP + L-glutamine + Water + Bicarbonate -> 2 ADP + Carbamoyl phosphate + L-glutamate + 2 proton + hydrogenphosphate  (cytosol)
   Genes: 997875.3.1698_4.peg or 997875.3.1699_1.peg or 997875.3.2300_1.peg

2. aspartate carbamoyltransferase, EC 2.1.3.2
   L-aspartate + Carbamoyl phosphate -> N-Carbamoyl-L-aspartate + proton + hydrogenphosphate  (cytosol)
   Genes: 997875.3.3932_5.peg

3. Dihydroorotase, EC 3.5.2.3
   (S)-dihydroorotate + Water <-> N-Carbamoyl-L-aspartate + proton  (cytosol)
   Genes: 997875.3.756_6.peg

4. CTP Synthase (Glutamine), EC 6.3.4.2
   ATP + L-glutamine + Water + UTP -> ADP + CTP + L-glutamate + 2 proton + hydrogenphosphate  (cytosol)
   Genes: 997875.3.3947_19.peg

5. Orotidine-5-phosphate pyrophosphate phosphoribosyltransferase, EC 2.4.2.10
   Orotate + 5-Phospho-alpha-D-ribose 1-diphosphate -> Orotidine 5-phosphate + Diphosphate  (cytosol)
   Genes: 997875.3.3263_13.peg

6. Orotidine-5-Phosphate Decarboxylase, EC 4.1.1.23
   proton + Orotidine 5-phosphate -> Carbon dioxide + UMP  (cytosol)
   Genes: 997875.3.1386_14.peg

7. Uridine Kinase (ATP:Uridine), EC 2.7.1.213, 2.7.1.48
   ATP + Uridine -> ADP + proton + UMP  (cytosol)
   Genes: HMPREF1063_RS21710 or (udk [WP_007837295.1] or HMPREF1063_RS13115)

8. cytidine kinase (dCTP:Cytidine), EC 2.7.1.48
   Cytidine + dCTP -> CMP + dCDP + proton  (cytosol)
   Genes: HMPREF1063_RS21710

9. cytidine kinase (dUTP:Cytidine), EC 2.7.1.48
   Cytidine + dUTP -> CMP + dUDP + proton  (cytosol)
   Genes: HMPREF1063_RS21710

10. cytidine kinase (dATP:Cytidine), EC 2.7.1.48
   Cytidine + dATP -> CMP + dADP + proton  (cytosol)
   Genes: HMPREF1063_RS21710

11. cytidine kinase (dGTP:Cytidine), EC 2.7.1.48
   Cytidine + dGTP -> CMP + dGDP + proton  (cytosol)
   Genes: HMPREF1063_RS21710

12. cytidine kinase (dTTP:Cytidine), EC 2.7.1.48
   Cytidine + dTTP -> CMP + dTDP + proton  (cytosol)
   Genes: HMPREF1063_RS21710

13. uridine kinase (GTP:Uridine), EC 2.7.1.48
   GTP + Uridine -> GDP + proton + UMP  (cytosol)
   Genes: HMPREF1063_RS21710 or (udk [WP_007837295.1] or HMPREF1063_RS13115)

14. uridine kinase (ITP:Uridine), EC 2.7.1.48
   ITP(3-) + Uridine -> proton + IDP(3-) + UMP  (cytosol)
   Genes: HMPREF1063_RS21710 or (HMPREF1063_RS13115 or udk [WP_007837295.1])

15. uridine kinase (UTP:Uridine), EC 2.7.1.48
   Uridine + UTP -> proton + UDP + UMP  (cytosol)
   Genes: HMPREF1063_RS21710

16. uridine kinase (dCTP:Uridine), EC 2.7.1.48
   dCTP + Uridine -> dCDP + proton + UMP  (cytosol)
   Genes: HMPREF1063_RS21710

17. uridine kinase (dUTP:Uridine), EC 2.7.1.48
   dUTP + Uridine -> dUDP + proton + UMP  (cytosol)
   Genes: HMPREF1063_RS21710

18. uridine kinase (dATP:Uridine), EC 2.7.1.48
   dATP + Uridine -> dADP + proton + UMP  (cytosol)
   Genes: HMPREF1063_RS21710

19. uridine kinase (dGTP:Uridine), EC 2.7.1.48
   dGTP + Uridine -> dGDP + proton + UMP  (cytosol)
   Genes: HMPREF1063_RS21710

20. uridine kinase (dTTP:Uridine), EC 2.7.1.48
   dTTP + Uridine -> dTDP + proton + UMP  (cytosol)
   Genes: HMPREF1063_RS21710

21. yUMP synthetase, EC 4.2.1.70
   alpha-D-Ribose 5-phosphate + uracil <-> Water + Pseudouridine 5-phosphate  (cytosol)
   Genes: (HMPREF1063_RS22600 and (truB [WP_005844015.1] or HMPREF1063_RS11355)) or (unknown gene and HMPREF1063_RS03995 and (WP_007848698.1 or HMPREF1063_RS08350) and unknown gene and (HMPREF1063_RS00875 or GKD17_RS01855 [WP_007851155.1]) and unknown gene)

Genes: 997875.3.3932_5.peg, 997875.3.1698_4.peg, 997875.3.1699_1.peg, 997875.3.2300_1.peg, 997875.3.3947_19.peg, 997875.3.756_6.peg, 997875.3.1386_14.peg, 997875.3.3263_13.peg, HMPREF1063_RS21710, udk, HMPREF1063_RS13115, HMPREF1063_RS22600, truB, HMPREF1063_RS11355, HMPREF1063_RS03995, WP_007848698.1, HMPREF1063_RS08350, HMPREF1063_RS00875, GKD17_RS01855

Subsystem: Pyrimidine synthesis